# Cytochrome P450 26A1 (Cytochrome P450 26B1, CYP26B1, UniProt E1BHJ4)

Organism: Bos taurus
EC: 1.14.13.-

## Reactions catalysed
Vitamin A => 4-Oxoretinol
all-trans-Retinoic acid => 4-Hydroxyretinoic acid
4-Hydroxyretinoic acid => 4-oxo-Retinoic acid
all-trans-Retinoic acid => all-trans-18-Hydroxyretinoic acid

## Function
Involved in the metabolism of retinoic acid (RA), rendering this classical morphogen inactive through oxidation. Involved in the specific inactivation of all-trans-retinoic acid (all-trans-RA), with a preference for the following substrates: all-trans-RA > 9-cis-RA > 13-cis-RA. Generates several hydroxylated forms of RA, including 4-OH-RA, 4-oxo-RA, and 18-OH-RA. Essential for postnatal survival. Plays a central role in germ cell development: acts by degrading RA in the developing testis, preventing STRA8 expression, thereby leading to delay of meiosis. Required for the maintenance of the undifferentiated state of male germ cells during embryonic development in Sertoli cells, inducing arrest in G0 phase of the cell cycle and preventing meiotic entry. Plays a role in skeletal development, both at the level of patterning and in the ossification of bone and the establishment of some synovial joints (By similarity).